A KEGG organism pathway
Organism: Parasedimentitalea marina (Prokaryotes > Bacteria > Alphaproteobacteria > Parasedimentitalea)
The steps and any description are KEGG's general ones. This genome's genes are matched to them by orthology.

Reactions
L-Aspartate => 4-Phospho-L-aspartate. ATP + L-Aspartate <=> ADP + 4-Phospho-L-aspartate (R00480, EC 2.7.2.4). Catalysed by aspartate kinase: EBB79_14930.
Sulfate => Adenylyl sulfate. ATP + Sulfate <=> Diphosphate + Adenylyl sulfate (R00529, EC 2.7.7.4). Catalysed by sulfate adenylyltransferase: EBB79_16105.
Pyruvate + L-Aspartate 4-semialdehyde => (2S,4S)-4-Hydroxy-2,3,4,5-tetrahydrodipicolinate. L-Aspartate 4-semialdehyde + Pyruvate <=> (2S,4S)-4-Hydroxy-2,3,4,5-tetrahydrodipicolinate + H2O (R10147, EC 4.3.3.7). Catalysed by 4-hydroxy-tetrahydrodipicolinate synthase: EBB79_18585, EBB79_21320.
(2S,4S)-4-Hydroxy-2,3,4,5-tetrahydrodipicolinate => 2,3,4,5-Tetrahydrodipicolinate. 2,3,4,5-Tetrahydrodipicolinate + NAD+ + H2O <=> (2S,4S)-4-Hydroxy-2,3,4,5-tetrahydrodipicolinate + NADH + H+ (R04198, EC 1.17.1.8). Catalysed by 4-hydroxy-tetrahydrodipicolinate reductase: EBB79_19295.
(2S,4S)-4-Hydroxy-2,3,4,5-tetrahydrodipicolinate => 2,3,4,5-Tetrahydrodipicolinate. 2,3,4,5-Tetrahydrodipicolinate + NADP+ + H2O <=> (2S,4S)-4-Hydroxy-2,3,4,5-tetrahydrodipicolinate + NADPH + H+ (R04199, EC 1.17.1.8). Catalysed by 4-hydroxy-tetrahydrodipicolinate reductase: EBB79_19295.

Other genes on the map
EBB79_00415: aspartate-semialdehyde dehydrogenase [K00133; EC 1.2.1.11]

Name of this pathway: Monobactam biosynthesis - Parasedimentitalea marina
KEGG pathway sedi00261
Class: Metabolism > Biosynthesis of other secondary metabolites

Monobactams are beta-lactam antibiotics containing a monocyclic beta-lactam nucleus, which is structurally different from penicillin and cephalosporin core structures with another fused ring. This diagram shows biosynthesis of nocardicin A, a naturally occurring monobactam, via the pentapeptide formed by condensation of L-4-hydroxyphenylglycine (L-pHPG), L-arginine and L-serine. Other naturally occurring monobactams are also shown but the biosynthetic pathway is not yet fully characterized. Sulfazecin and other 3-aminomonobactamic acid derivatives are derived from serine or threonine, and tabtoxinine-beta-lactam is a phytotoxin. Aztreonam, a synthetic monobactam originally isolated as SQ 26,180 from Chromobacterium violaceum, is the first clinically used monobactam.
